MapMan bin: Multi-process regulation > UPR (Unfolded Protein Response) signalling > IRE1-bZIP60 pathway > regulatory mediator (SVB)
Species: Cenchrus purpureus
Database: MapMan bin assignment (PLAZA 5.0)
Identifier: 27.11.1.3
Parent bin: Multi-process regulation > UPR (Unfolded Protein Response) signalling > IRE1-bZIP60 pathway

Genes assigned to this bin (16):
- GWHGAORA009303
- GWHGAORA009305
- GWHGAORA009306
- GWHGAORA000742
- GWHGAORA039039
- GWHGAORA034990
- GWHGAORA003956
- GWHGAORA009321
- GWHGAORA032233
- GWHGAORA034103
- GWHGAORA009304
- GWHGAORA009323
- GWHGAORA009322
- GWHGAORA044139
- GWHGAORA052000
- GWHGAORA040830
